2126739.4 (emmamglass/ProbioticsAndWomensHealth): Amino sugar and nucleotide sugar metabolism
Organism: Faecalibacillus faecis
18 reactions and 25 genes.
The model file names no subsystems; reactions are grouped by the subsystem or pathway that their identifiers have in BiGG, VMH, KEGG or MetaCyc, so a group may be only a fragment of its pathway.
Gene identifiers with a prefix, such as abra:BN85314460, appear to be sequence matches in KEGG and can belong to other species.

- Chitobiose + H2O <=> 2 N-Acetyl-beta-D-glucosamine in the cytosol. chitobiose N-acetylglucosaminohydrolase (EC 3.2.1.52), encoded by abra:BN85314460 or csep:CP523_12390 or erm:EYR00_13345 or erm:EYR00_13495 or fls:GLV81_17580 or sor:SOR_1642.
- N-Acetyl-beta-D-glucosamine + Protein N-pros-phosphohistidine <=> N-Acetyl-D-glucosamine 6-phosphate + Protein histidine in the cytosol. Protein-N(pai)-phosphohistidine:sugar N(pai)-phosphotransferase (EC 2.7.1.69), encoded by erm:EYR00_03925 or sclf:BB341_18235.
- 2-acetamido-3-O-[(1R)-1-carboxylatoethyl]-2-deoxy-6-O-phosphonato-beta-D-glucopyranose + H2O <=> N-Acetyl-D-glucosamine 6-phosphate + D-Lactate in the cytosol. N-Acetylmuramate 6-Phosphate Hydro-Lyase (N-Acetyl-D-Glucosamine 6-Phosphate Forming) (EC 4.2.1.126), encoded by erm:EYR00_00525 or fro:AALO17_25360.
- H2O + N-Acetyl-D-glucosamine 6-phosphate <=> Acetate + D-Glucosamine phosphate in the cytosol. N-Acetyl-D-glucosamine-6-phosphate amidohydrolase (EC 3.5.1.25), encoded by cia:BEN51_01890 or cby:CLM_3198.
- D-Glucosamine phosphate + H2O <=> NH3 + 6-O-phosphonato-beta-D-fructofuranose in the cytosol. D-Glucosamine-6-Phosphate Aminohydrolase (Ketol Isomerizing) (EC 3.5.99.6), encoded by erm:EYR00_05375 or tpd:Teth39_0992.
- GLUM + ATP <=> ADP + H+ + D-Glucosamine phosphate in the cytosol. Atp:D-Glucosamine 6-Phosphotransferase (EC 2.7.1.1, 2.7.1.8), encoded by gox:GOX1475.
- D-Glucosamine phosphate <=> D-Glucosamine1-phosphate in the cytosol. Phosphoglucosamine Mutase (EC 5.4.2.10), encoded by erm:EYR00_13690.
- D-Glucosamine1-phosphate + Acetyl-CoA => CoA + H+ + N-Acetyl-D-glucosamine1-phosphate in the cytosol. Glucosamine-1-Phosphate N-Acetyltransferase (EC 2.3.1.157), encoded by deh:cbdbA499 or erm:EYR00_00960.
- N-Acetyl-D-glucosamine1-phosphate + UTP <=> PPi + UDP-N-acetylglucosamine in the cytosol. Udp-N-Acetylglucosamine Diphosphorylase (EC 2.7.7.23), encoded by deh:cbdbA499 or erm:EYR00_00960.
- UDP-N-acetylglucosamine <=> UDP-N-acetyl-D-mannosamine in the cytosol. UDP-N-acetyl-D-glucosamine 2-epimerase (EC 5.1.3.14), encoded by gka:GK3126.
- UDP-N-acetylglucosamine + Phosphoenolpyruvate => UDP-N-acetylglucosamine enolpyruvate + Phosphate in the cytosol. Phosphoenolpyruvate:Udp-N-Acetyl-D-Glucosamine 1-Carboxyvinyl-Transferase (EC 2.5.1.7), encoded by erm:EYR00_01715.
- NADP + UDP-MurNAc <=> NADPH + H+ + UDP-N-acetylglucosamine enolpyruvate in the cytosol. UDP-N-acetylmuramate:NADP+ oxidoreductase (EC 1.1.1.158, 1.3.1.98), encoded by erm:EYR00_10040.
- UDP-MurNAc + NAD <=> NADH + H+ + UDP-N-acetylglucosamine enolpyruvate in the cytosol. UDP-N-acetylmuramate:NADP+ oxidoreductase (EC 1.1.1.158, 1.3.1.98), encoded by erm:EYR00_10040.
- UDP-N-acetylglucosamine => UDP-2-acetamido-2,6-dideoxy-beta-L-arabino-4-hexulose + H2O in the cytosol. Udp-N-Acetylglucosamine Hydro-Lyase (Inverting; Udp-2-Acetamido-2,6-Dideoxy-Beta-L-Arabino-Hexos-4-Ulose-Forming) (EC 4.2.1.115), encoded by gah:GAH_01467.
- N-Acetylmuramate + Protein N-pros-phosphohistidine <=> Protein histidine + 2-acetamido-3-O-[(1R)-1-carboxylatoethyl]-2-deoxy-6-O-phosphonato-beta-D-glucopyranose in the cytosol. Protein-N(pai)-phosphohistidine:sugar N(pai)-phosphotransferase (EC 2.7.1.69), encoded by psub:Pelsub_P0812.
- N-Acetyl-D-mannosamine + H2O + Phosphoenolpyruvate => 5-acetamido-3,5-dideoxy-D-glycero-beta-D-galacto-non-2-ulopyranosonate + Phosphate in the cytosol. phosphoenolpyruvate:N-acetyl-D-mannosamine C-(1-carboxyvinyl)transferase (phosphate-hydrolysing, 2-carboxy-2-oxoethyl-forming) (EC 2.5.1.56), encoded by ecoo:ECRM13514_2762.
- N-Acetylmannosamine 6-phosphate + H2O + Phosphoenolpyruvate => N-Acetylneuraminate 9-phosphate + Phosphate in the cytosol. Phosphoenolpyruvate:N-Acetyl-D-Mannosamine-6-Phosphate C-(1-Carboxyvinyl)Transferase (Phosphate-Hydrolysing, 2-Carboxy-2-Oxoethyl-Forming) (EC 2.5.1.56, 2.5.1.57), encoded by ecoo:ECRM13514_2762.
- CDP-glucose => CDP-4-dehydro-6-deoxy-D-glucose + H2O in the cytosol. CDPglucose 4,6-hydro-lyase (EC 4.2.1.45), encoded by cso:CLS_35590.